Polynucleobacter paneuropaeus FUKU-SW-23
========================================

Carbohydrate-active enzymes of this genome, by CAZy family (locus or protein name [GenBank protein]).
Taxonomy ID: 2527775
Lineage: cellular organisms; Bacteria; Pseudomonadati; Pseudomonadota; Betaproteobacteria; Burkholderiales; Burkholderiaceae; Polynucleobacter
Glycoside Hydrolases (GH) in 7 proteins; GlycosylTransferases (GT) in 38 proteins; Carbohydrate Esterases (CE) in 1 proteins; Carbohydrate-Binding Modules (CBM) in 1 proteins

GH3 (1): G6696_06055 (NagZ) [QWD19131.1]
GH23 (3): G6696_08530 [QWD19796.1]; G6696_05175 [QWD19751.1]; G6696_01885 [QWD18387.1]
GH33 (1): G6696_05870 [QWD19096.1]
GH102 (1): G6696_00810 [QWD18195.1]
GH103 (1): G6696_06295 [QWD19177.1]
GT2 (10): G6696_01315 (fragment) [QWD18286.1]; G6696_01685 (fragment) [QWD18354.1]; G6696_01760 [QWD18368.1]; G6696_06880 [QWD19281.1]; G6696_01635 [QWD18344.1]; G6696_02250 [QWD18454.1]; G6696_02245 [QWD18453.1]; G6696_01620 [QWD18341.1]; G6696_05950 [QWD19112.1]; G6696_06925 [QWD19770.1]
GT2+GT2 (1): G6696_06895 [QWD19284.1]
GT4 (2): G6696_01640 [QWD18345.1]; G6696_05035 [QWD18949.1]
GT9 (3): G6696_07605 (WaaF) [QWD19414.1]; G6696_02240 [QWD18452.1]; G6696_01360 (WaaC) [QWD18294.1]
GT10 (1): G6696_01325 [QWD18288.1]
GT11 (1): G6696_01630 [QWD18343.1]
GT19 (1): G6696_03025 (LpxB) [QWD18592.1]
GT25 (1): G6696_01310 [QWD18285.1]
GT28 (1): G6696_00895 (MurG) [QWD19685.1]
GT30 (1): G6696_07475 [QWD19390.1]
GT41 (4): G6696_07635 [QWD19419.1]; G6696_08800 [QWD19627.1]; G6696_07520 [QWD19398.1]; G6696_07510 [QWD19396.1]
GT51 (2): G6696_01160 (MtgA) [QWD18257.1]; G6696_00495 [QWD18140.1]
GT83 (1): G6696_05940 [QWD19110.1]
GT102 (1): G6696_08810 (fragment) [QWD19629.1]
GT104 (1): G6696_06045 (EarP) [QWD19129.1]
GT119 (2): G6696_00890 (FtsW) [QWD18209.1]; G6696_08660 (RodA) [QWD19603.1]
GTnc (3): G6696_01615 (fragment) [QWD18340.1]; G6696_01300 [QWD18283.1]; G6696_06890 [QWD19283.1]
GTnc+GT2+GTnc (1): G6696_06910 [QWD19287.1]
CE11 (1): G6696_00930 [QWD19686.1]
CBM50 (1): G6696_03635 [QWD18709.1]